Organism: Amycolatopsis sacchari. Proteins placed by automatic annotation (unreviewed entries).

Sub-pathway: acetyl-CoA from acetate
Step 1 of 2: acetate kinase (EC 2.7.2.1). Genes: ackA (SAMN05421835_101758, A0A1I3KZH5)
  acetate + ATP = acetyl phosphate + ADP [RHEA:11352]

Pathway: acetyl-CoA biosynthesis (metabolic intermediate biosynthesis) in Amycolatopsis sacchari.
